Butanoate metabolism in Terribacillus halophilus T h1
Subsystem of EMBL GEMs Terribacillus halophilus T h1, a genome-scale metabolic model of Terribacillus halophilus T h1. It holds 3 reactions and 4 genes.
The model file names no subsystems; reactions are grouped by the subsystem or pathway that their identifiers have in BiGG, VMH, KEGG or MetaCyc, so a group may be only a fragment of its pathway.

1. Butyrate kinase, EC 2.7.2.7
   ATP + Butyrate (n-C4:0) → ADP + Butanoyl phosphate  (cytosol)
   Genes: WP_077308814.1

2. Phosphate butyryltransferase, EC 2.3.1.19
   Butanoyl-CoA + Phosphate ⇌ CoA + Butanoyl phosphate  (cytosol)
   Genes: WP_077307054.1 or WP_077308810.1

3. HCO3 equilibration reaction, EC 4.2.1.1
   CO2 + H2O ⇌ H+ + Bicarbonate  (cytosol)
   Genes: WP_077310402.1 (can also be spontaneous)

Genes: WP_077308814.1, WP_077310402.1, WP_077307054.1, WP_077308810.1